Lysine Degradation (SMP0385291)

Organism: Providencia rettgeri DSM 1131
Category: Metabolite Pathway / Metabolic
Propagated by homology from SMP0000795

Summary:
Lysine is an essential amino acid used in protein synthesis. Lysine can be transported into the cell by probable cadaverine (also known as lysine antiporter). Once inside the cell, lysine is decarboxylated by lysine decarboxylase to cadaverine. Cadaverine can then exit the cell via the same type of transporter as lysine (probable cadaverine). Alternatively, lysine can be produced during lysine biosynthesis (from aspartic acid) inside the cell and used in the same pathway.

Compounds and other labels in the diagram:
Cadaverine; Carbon dioxide; Hydrogen Ion; L-Lysine